L-phenylalanine biosynthesis in Dothistroma septosporum NZE10

Class: Amino-acid biosynthesis. Proteins placed by automatic annotation (unreviewed entries).

Sub-pathway: phenylpyruvate from prephenate
Step 1 of 1: prephenate dehydratase (EC 4.2.1.51). Genes: DOTSEDRAFT_72721 (M2WN29)
  prephenate + H(+) = 3-phenylpyruvate + CO2 + H2O [RHEA:21648]
